One subsystem of EMBL GEMs Tsukamurella pulmonis DSM 44142, a genome-scale metabolic model of Tsukamurella pulmonis DSM 44142: 17 reactions and 17 genes.
The model file names no subsystems; reactions are grouped by the subsystem or pathway that their identifiers have in BiGG, VMH, KEGG or MetaCyc, so a group may be only a fragment of its pathway.

1. 3-hydroxyisobutyryl-CoA hydrolase, EC 3.1.2.4
   H2O + (S)-3-Hydroxyisobutyryl-CoA -> CoA + H+ + 3-Hydroxy-2-methylpropanoate  (cytosol)
   Genes: WP_068536436.1

2. 3-hydroxyisobutyrate dehydrogenase, EC 1.1.1.35
   NAD+ + 3-Hydroxy-2-methylpropanoate -> H+ + NADH + (S)-Methylmalonate semialdehyde  (cytosol)
   Genes: WP_068566536.1

3. Acetolactate synthase, EC 2.2.1.6
   H+ + 2 Pyruvate -> (S)-2-Acetolactate + CO2  (cytosol)
   Genes: (WP_068529677.1 and WP_068529681.1) or (WP_068529681.1 and WP_068567784.1)

4. Acyl CoA dehydrogenase  isobutyryl CoA, EC 1.3.99.2
   O2 + 2 Isobutyryl-CoA -> 2 H2O + 2 2-Methylprop-2-enoyl-CoA  (cytosol)
   Genes: WP_068528292.1 or WP_068535222.1 or WP_068565299.1

5. Dihydroxy-acid dehydratase (2,3-dihydroxy-3-methylbutanoate), EC 4.2.1.9
   (R)-2,3-Dihydroxy-3-methylbutanoate -> 3-Methyl-2-oxobutanoate + H2O  (cytosol)
   Genes: WP_068567769.1

6. 2-isopropylmalate synthase, EC 2.3.3.13
   3-Methyl-2-oxobutanoate + Acetyl-CoA + H2O -> 3-Carboxy-3-hydroxy-4-methylpentanoate + CoA + H+  (cytosol)
   Genes: WP_068564826.1 or WP_068566528.1

7. 2-isopropylmalate hydratase, EC 4.2.1.33
   2-Isopropylmaleate + H2O <-> 3-Carboxy-3-hydroxy-4-methylpentanoate  (cytosol)
   Genes: WP_068529750.1 and WP_068530520.1

8. Valine transaminase, EC 2.6.1.6
   2-Oxoglutarate + L-Valine <-> 3-Methyl-2-oxobutanoate + L-Glutamate  (cytosol)
   Genes: WP_068568731.1

9. Isoleucine transaminase, EC 2.6.1.42
   2-Oxoglutarate + L-Isoleucine <-> (S)-3-Methyl-2-oxopentanoate + L-Glutamate  (cytosol)
   Genes: WP_068568731.1

10. Leucine transaminase, EC 2.6.1.67
   2-Oxoglutarate + L-Leucine <-> 4-Methyl-2-oxopentanoate + L-Glutamate  (cytosol)
   Genes: WP_068568731.1

11. 3-isopropylmalate dehydrogenase, EC 1.1.1.85
   3-Carboxy-2-hydroxy-4-methylpentanoate + NAD+ -> 3-Carboxy-4-methyl-2-oxopentanoate + H+ + NADH  (cytosol)
   Genes: WP_068567752.1

12. 2-Oxo-4-methyl-3-carboxypentanoate decarboxylation, EC 1.1.1.85
   3-Carboxy-4-methyl-2-oxopentanoate + H+ -> 4-Methyl-2-oxopentanoate + CO2  (cytosol)
   Genes: none (spontaneous)

13. 3-isopropylmalate dehydratase, EC 4.2.1.33
   3-Carboxy-2-hydroxy-4-methylpentanoate <-> 2-Isopropylmaleate + H2O  (cytosol)
   Genes: WP_068529750.1 and WP_068530520.1

14. L-threonine deaminase, EC 4.3.1.19
   L-Threonine -> 2-Oxobutanoate + Ammonium  (cytosol)
   Genes: WP_068534874.1

15. 2-aceto-2-hydroxybutanoate synthase, EC 2.2.1.6
   2-Oxobutanoate + H+ + Pyruvate -> (S)-2-Aceto-2-hydroxybutanoate + CO2  (cytosol)

16. Ketol-acid reductoisomerase (2-Acetolactate), EC 1.1.1.86
   (S)-2-Aceto-2-hydroxybutanoate + H+ + NADPH <-> (R)-2,3-Dihydroxy-3-methylpentanoate + NADP+  (cytosol)
   Genes: WP_068529684.1

17. Dihydroxy-acid dehydratase (2,3-dihydroxy-3-methylpentanoate), EC 4.2.1.9
   (R)-2,3-Dihydroxy-3-methylpentanoate -> (S)-3-Methyl-2-oxopentanoate + H2O  (cytosol)
   Genes: WP_068567769.1

Genes: WP_068536436.1, WP_068529677.1, WP_068529681.1, WP_068567784.1, WP_068528292.1, WP_068535222.1, WP_068565299.1, WP_068567769.1, WP_068566536.1, WP_068568731.1, WP_068567752.1, WP_068529750.1, WP_068530520.1, WP_068564826.1, WP_068566528.1, WP_068529684.1, WP_068534874.1

Subsystem: Valine, leucine, and isoleucine metabolism